NAD(+) biosynthesis in Microbacterium foliorum

Class: Cofactor biosynthesis. Proteins placed by automatic annotation (unreviewed entries).

Sub-pathway: iminoaspartate from L-aspartate (oxidase route)
Step 1 of 1: L-aspartate oxidase (EC 1.4.3.16). Genes: nadB (RN50_03326, A0A0F0KBD0)
  L-aspartate + O2 = iminosuccinate + H2O2 [RHEA:25876]

Sub-pathway: nicotinate D-ribonucleotide from nicotinate
Step 1 of 1: nicotinate phosphoribosyltransferase (EC 6.3.4.21). Genes: pncB1 (RN50_01094, A0A0F0KV76)
  5-phospho-alpha-D-ribose 1-diphosphate + nicotinate + ATP + H2O = nicotinate beta-D-ribonucleotide + ADP + phosphate + diphosphate [RHEA:36163]

Sub-pathway: quinolinate from L-kynurenine
Step 2 of 3: kynureninase (EC 3.7.1.3). Genes: kynU (RN50_01733, A0A0F0KKS9)
  L-kynurenine + H2O = anthranilate + L-alanine + H(+) [RHEA:16813]
  3-hydroxy-L-kynurenine + H2O = 3-hydroxyanthranilate + L-alanine + H(+) [RHEA:25143]

Sub-pathway: quinolinate from iminoaspartate
Step 1 of 1: quinolinate synthase (EC 2.5.1.72). Genes: nadA (RN50_03325, A0A0F0KG23)
  iminosuccinate + dihydroxyacetone phosphate = quinolinate + phosphate + 2 H2O + H(+) [RHEA:25888]

Sub-pathway: nicotinate D-ribonucleotide from quinolinate
Step 1 of 1: nicotinate-nucleotide diphosphorylase (carboxylating) (EC 2.4.2.19). Genes: nadC (RN50_03327, A0A0F0KBH2)
  nicotinate beta-D-ribonucleotide + CO2 + diphosphate = quinolinate + 5-phospho-alpha-D-ribose 1-diphosphate + 2 H(+) [RHEA:12733]

Sub-pathway: deamido-NAD(+) from nicotinate D-ribonucleotide
Step 1 of 1: nicotinate-nucleotide adenylyltransferase (EC 2.7.7.18). Genes: nadD (RN50_02316, A0A0F0KLH9)
  nicotinate beta-D-ribonucleotide + ATP + H(+) = deamido-NAD(+) + diphosphate [RHEA:22860]

Sub-pathway: NAD(+) from deamido-NAD(+) (ammonia route)
Step 1 of 1: NAD(+) synthase (EC 6.3.1.5). Genes: nadE (RN50_02404, A0A0F0KG43)
  deamido-NAD(+) + NH4(+) + ATP = AMP + diphosphate + NAD(+) + H(+) [RHEA:21188]
